Organism: Spirosoma oryzae. Proteins placed by automatic annotation (unreviewed entries).

Member: dTDP-4-dehydrorhamnose 3,5-epimerase (EC 5.1.3.13). Genes: CLV58_11942 (A0A2T0SKF4)
  dTDP-4-dehydro-6-deoxy-alpha-D-glucose = dTDP-4-dehydro-beta-L-rhamnose [RHEA:16969]
Member: dTDP-4-dehydrorhamnose reductase (EC 1.1.1.133). Genes: CLV58_12045 (A0A2T0SHA0)
  dTDP-beta-L-rhamnose + NADP(+) = dTDP-4-dehydro-beta-L-rhamnose + NADPH + H(+) [RHEA:21796]

Pathway: dTDP-L-rhamnose biosynthesis (carbohydrate biosynthesis) in Spirosoma oryzae.
